A KEGG organism pathway
Organism: Shewanella denitrificans (Prokaryotes > Bacteria > other Gammaproteobacteria > Shewanella)
Derived from the reference map by orthology, which does not show that the pathway is active here.

## Genes
* Sden_1869: DNA-(apurinic or apyrimidinic site) lyase / endonuclease III [K10773; EC 3.2.2.-, 4.2.99.18]
* Sden_2929: Uracil-DNA glycosylase [K03648; EC 3.2.2.27]
* Sden_2698: A/G-specific DNA-adenine glycosylase [K03575; EC 3.2.2.31]
* Sden_0210: DNA-(apurinic or apyrimidinic site) lyase / Formamidopyrimidine-DNA glycosylase [K10563; EC 3.2.2.23, 4.2.99.18]
* Sden_2531: DNA-O6-methylguanine--protein-cysteine S-methyltransferase / Transcriptional regulator Ada / DNA-3-methyladenine glycosylase II [K13529; EC 3.2.2.21]
* Sden_0010: DNA-3-methyladenine glycosylase I [K01246; EC 3.2.2.20]
* Sden_1465: Exodeoxyribonuclease III [K01142; EC 3.1.11.2]
* Sden_3620: DNA polymerase I [K02335; EC 2.7.7.7]
* Sden_0749: single-stranded-DNA-specific exonuclease RecJ [K07462; EC 3.1.-.-]
* Sden_2514: DNA ligase, NAD-dependent [K01972; EC 6.5.1.2]

The pathway described above: Base excision repair - Shewanella denitrificans
KEGG pathway sdn03410
Class: Genetic Information Processing > Replication and repair

Base excision repair (BER) is the predominant DNA damage repair pathway for the processing of small base lesions, derived from oxidation and alkylation damages. BER is normally defined as DNA repair initiated by lesion-specific DNA glycosylases and completed by either of the two sub-pathways: short-patch BER where only one nucleotide is replaced and long-patch BER where 2-13 nucleotides are replaced. Each sub-pathway of BER relies on the formation of protein complexes that assemble at the site of the DNA lesion and facilitate repair in a coordinated fashion. This process of complex formation appears to provide an increase in specificity and efficiency to the BER pathway, thereby facilitating the maintenance of genome integrity by preventing the accumulation of highly toxic repair intermediates.
